UMP biosynthesis via de novo pathway in Streptomyces aurantiacus

Class: Pyrimidine metabolism. Proteins placed by automatic annotation (unreviewed entries).

Sub-pathway: (S)-dihydroorotate from bicarbonate
Step 1 of 3: carbamoyl-phosphate synthase (glutamine-hydrolyzing) (EC 6.3.5.5); glutaminase (EC 3.5.1.2). Genes: carA (GCM10017557_68400, A0A7G1PBP4)
  hydrogencarbonate + L-glutamine + 2 ATP + H2O = carbamoyl phosphate + L-glutamate + 2 ADP + phosphate + 2 H(+) [RHEA:18633]
  L-glutamine + H2O = L-glutamate + NH4(+) [RHEA:15889]
Step 1 of 3: carbamoyl-phosphate synthase (glutamine-hydrolyzing) (EC 6.3.5.5); carbamoyl-phosphate synthase (ammonia) (EC 6.3.4.16). Genes: carB (GCM10017557_68410, A0A7G1PAA5)
  hydrogencarbonate + L-glutamine + 2 ATP + H2O = carbamoyl phosphate + L-glutamate + 2 ADP + phosphate + 2 H(+) [RHEA:18633]
  hydrogencarbonate + NH4(+) + 2 ATP = carbamoyl phosphate + 2 ADP + phosphate + 2 H(+) [RHEA:18029]
Step 2 of 3: aspartate carbamoyltransferase (EC 2.1.3.2). Genes: pyrB (GCM10017557_68370, A0A7G1P9B0)
  carbamoyl phosphate + L-aspartate = N-carbamoyl-L-aspartate + phosphate + H(+) [RHEA:20013]
Step 3 of 3: dihydroorotase (EC 3.5.2.3). Genes: pyrC (GCM10017557_68380, A0A7G1P9E6)
  (S)-dihydroorotate + H2O = N-carbamoyl-L-aspartate + H(+) [RHEA:24296]

Sub-pathway: orotate from (S)-dihydroorotate (quinone route)
Step 1 of 1: dihydroorotate dehydrogenase (quinone) (EC 1.3.5.2). Genes: pyrD (GCM10017557_68420, A0A7G1P885)
  (S)-dihydroorotate + a quinone = orotate + a quinol [RHEA:30187]

Sub-pathway: UMP from orotate
Step 1 of 2: orotate phosphoribosyltransferase (EC 2.4.2.10). Genes: pyrE (GCM10017557_44880, A0A7G1P305)
  orotidine 5'-phosphate + diphosphate = orotate + 5-phospho-alpha-D-ribose 1-diphosphate [RHEA:10380]
Step 2 of 2: orotidine-5'-phosphate decarboxylase (EC 4.1.1.23). Genes: pyrF (GCM10017557_68430, A0A7G1PD35)
  orotidine 5'-phosphate + H(+) = UMP + CO2 [RHEA:11596]
